Nucleotide excision repair - Tenacibaculum maritimum
KEGG pathway tmar03420
Organism: Tenacibaculum maritimum (Prokaryotes > Bacteria > Bacteroidota > Tenacibaculum)
Derived from the reference map by orthology, which does not show that the pathway is active here.
Class: Genetic Information Processing > Replication and repair

[Genes]
- mfdA (MARIT_0063): Transcription-repair coupling factor [K03723; EC 5.6.2.4]
- uvrA (MARIT_2110): UvrABC system protein A [K03701]
- uvrA (MARIT_0961): ATPase and DNA damage recognition protein of nucleotide excision repair excinuclease UvrABC [K03701]
- uvrB (MARIT_2291): excinulease of nucleotide excision repair, DNA damage recognition component [K03702]
- uvrC (MARIT_0111): UvrABC system protein C [K03703]
- pcrA (MARIT_1841): ATP-dependent DNA helicase PcrA [K03657; EC 5.6.2.4]
- MARIT_0346: DNA and RNA helicase family protein [K03657; EC 5.6.2.4]
- polA (MARIT_2759): DNA polymerase I [K02335; EC 2.7.7.7]
- ligA (MARIT_1878): DNA ligase [K01972; EC 6.5.1.2]
